A KEGG organism pathway
Organism: Geobacillus sp. Y412MC52 (Prokaryotes > Bacteria > Bacilli > Geobacillus)
Projected from a reference pathway through KEGG orthologs, so not all of it need apply to this organism.

Reactions
  D-Glucose 1-phosphate <=> D-Glucose 6-phosphate (R08639, EC 5.4.2.2). Catalysed by phosphoglucomutase: GYMC52_0509; phosphomannomutase / phosphoglucomutase: GYMC52_0364.
  1D-myo-Inositol 3-phosphate => myo-Inositol. 1D-myo-Inositol 3-phosphate + H2O <=> myo-Inositol + Orthophosphate (R01187, EC 3.1.3.25). Catalysed by myo-inositol-1(or 4)-monophosphatase: GYMC52_0968.
  D-Glucose => D-Glucose 6-phosphate. ATP + D-Glucose <=> ADP + D-Glucose 6-phosphate (R00299, EC 2.7.1.2). Catalysed by glucokinase: GYMC52_2475.

This pathway is Streptomycin biosynthesis - Geobacillus sp. Y412MC52.
KEGG pathway gya00521
Class: Metabolism > Biosynthesis of other secondary metabolites
